Organism: Paraburkholderia humisilvae. Proteins placed by automatic annotation (unreviewed entries).

Sub-pathway: dimethylallyl diphosphate from (2E)-4-hydroxy-3-methylbutenyl diphosphate
Step 1 of 1: 4-hydroxy-3-methylbut-2-enyl diphosphate reductase (EC 1.17.7.4). Genes: ispH_1 (LMG29542_00229, A0A6J5D0B2), ispH_2 (LMG29542_02780, A0A6J5DSU7)
  isopentenyl diphosphate + 2 oxidized [2Fe-2S]-[ferredoxin] + H2O = (2E)-4-hydroxy-3-methylbut-2-enyl diphosphate + 2 reduced [2Fe-2S]-[ferredoxin] + 2 H(+) [RHEA:24488]
  dimethylallyl diphosphate + 2 oxidized [2Fe-2S]-[ferredoxin] + H2O = (2E)-4-hydroxy-3-methylbut-2-enyl diphosphate + 2 reduced [2Fe-2S]-[ferredoxin] + 2 H(+) [RHEA:24825]

Sub-pathway: dimethylallyl diphosphate from isopentenyl diphosphate
Step 1 of 1: isopentenyl-diphosphate Delta-isomerase (EC 5.3.3.2). Genes: idi (LMG29542_02104, A0A6J5DJL8)
  isopentenyl diphosphate = dimethylallyl diphosphate [RHEA:23284]

Pathway: dimethylallyl diphosphate biosynthesis (isoprenoid biosynthesis) in Paraburkholderia humisilvae.
